A KEGG organism pathway
Organism: Desulfovibrio ferrophilus (Prokaryotes > Bacteria > Thermodesulfobacteriota > Desulfovibrio)
Genes are placed on KEGG's reference pathway by orthology. The organism may not use every step.

## Genes
- DFE_2651: autoinducer 2-binding periplasmic protein LuxP [K10910]
- trpE (DFE_3011): anthranilate synthase component I [K01657; EC 4.1.3.27]
- DFE_3012: glutamine amidotransferase of anthranilate synthase [K01658; EC 4.1.3.27]
- yddE (DFE_1569): uncharacterized isomerase yddE [K06998; EC 5.3.3.17]
- DFE_1438: sigma 54 interacting domain protein [K07715]
- DFE_1346: solute-binding periplasmic protein [K02055]
- DFE_2519: extracellular solute-binding protein family 1 [K02055]
- DFE_1345: transport system permease transmembrane protein [K02053]
- DFE_2521: putative ABC transporter, permease protein [K02053]
- DFE_2520: binding-protein-dependent transport systems inner membrane component [K02054]
- DFE_1344: ABC-type transporter, ATPase component [K02052]
- DFE_2518: ABC transporter ATP-binding protein [K02052]
- DFE_0618: extracellular ligand-binding receptor [K01999]
- DFE_0707: ABC transporter substrate binding protein precursor [K01999]
- DFE_1639: ABC transporter substrate binding protein precursor [K01999]
- DFE_2062: extracellular ligand-binding receptor [K01999]
- DFE_2335: uncharacterized protein [K01999]
- DFE_2370: ABC transporter substrate binding protein precursor [K01999]
- DFE_2451: putative ABC transporter substrate binding protein [K01999]
- DFE_3313: ABC transporter substrate binding protein precursor [K01999]
- DFE_3315: ABC transporter substrate binding protein precursor [K01999]
- DFE_0705: inner-membrane translocator [K01997]
- DFE_1638: ABC transporter permease [K01997]
- DFE_2063: inner-membrane translocator [K01997]
- DFE_2371: inner-membrane translocator [K01997]
- DFE_3312: inner-membrane translocator [K01997]
- DFE_0706: ABC transporter permease [K01998]
- DFE_1637: ABC transporter permease [K01998]
- DFE_2064: ABC transporter [K01998]
- livM4 (DFE_2372): LivM4 protein [K01998]
- DFE_3311: ABC transporter permease [K01998]
- DFE_0703: ABC transporter-like protein [K01995]
- DFE_1636: ABC transporter ATP-binding protein [K01995]
- livG (DFE_2061): high-affinity branched-chain amino acid transport ATP-binding protein LivG [K01995]
- livG4 (DFE_2373): protein LivG4 [K01995]
- DFE_3310: ABC transporter ATP-binding protein [K01995]
- DFE_0708: amino acid/amide ABC transporter ATP-binding protein 2, HAAT family [K01996]
- DFE_1635: ABC transporter [K01996]
- DFE_2065: ABC transporter [K01996]
- DFE_2374: ABC transporter [K01996]
- DFE_3309: ABC transporter [K01996]
- DFE_0335: uncharacterized protein [K13075; EC 3.1.1.81]
- DFE_0559: AMP-dependent synthetase and ligase [K01897; EC 6.2.1.3]
- DFE_0704: fatty-acid--CoA ligase [K01897; EC 6.2.1.3]
- DFE_2364: cyclic nucleotide-binding protein [K10914]
- DFE_2223: riboflavin biosynthesis protein RibD [K11752; EC 3.5.4.26, 1.1.1.193]
- DFE_0360: uncharacterized protein [K09936]
- DFE_0665: peptide ABC transporter substrate-binding protein [K02035]
- DFE_1320: peptide ABC transporter periplasmic protein [K02035]
- DFE_2411: family 5 extracellular solute-binding protein [K02035]
- DFE_2471: family 5 extracellular solute-binding protein [K02035]
- DFE_2412: ABC transporter [K02033]
- dppB3 (DFE_2470): dipeptide transport system permease DppB [K02033]
- DFE_3139: ABC transporter [K02033]
- DFE_2413: binding-protein-dependent transporter inner membrane component [K02034]
- DFE_2469: dipeptide transport system permease protein DppC [K02034]
- DFE_3138: ABC transporter [K02034]
- DFE_2242: oligopeptide ABC transporter ATP-binding protein [K02031]
- DFE_2414: peptide ABC transporter ATPase [K02031]
- dppD2 (DFE_2468): oligopeptide atp-binding protein [K02031]
- appF (DFE_2415): Oligopeptide transport ATP-binding protein AppF [K02032]
- DFE_2467: peptide ABC transporter ATPase [K02032]
- DFE_2985: peptide ABC transporter ATPase [K02032]
- yidC (DFE_2358): membrane protein insertase YidC [K03217]
- DFE_0372: preprotein translocase subunit SecE [K03073]
- secG (DFE_0925): preprotein translocase subunit SecG [K03075]
- DFE_0411: preprotein translocase subunit SecY [K03076]
- DFE_1038: preprotein translocase subunit YajC [K03210]
- DFE_2120: protein translocase subunit secA [K03070; EC 7.4.2.8]
- DFE_3250: signal recognition particle-docking protein FtsY [K03110]
- DFE_2141: signal recognition particle protein [K03106; EC 3.6.5.4]
- DFE_3104: CheY-like receiver, AAA-type ATPase and DNA-binding domain-containing response regulator [K02490]

Name of this pathway: Quorum sensing - Desulfovibrio ferrophilus
KEGG pathway dfl02024
Class: Cellular Processes > Cellular community - prokaryotes
